Metabolic network rhea_THEYD of Thermodesulfovibrio yellowstonii (strain ATCC 51303 / DSM 11347 / YP87): one group of reactions.

- D-aminoacyl-tRNA deacylase: a tRNA + a D-alpha-amino acid <=> a D-aminoacyl-tRNA + H2O [generic compartment 1]. Genes: dtd
- D-aminoacyl-tRNA deacylase: glycyl-tRNA(Ala) + H2O <=> tRNA(Ala) + glycine [generic compartment 1]. Genes: dtd
- peptidyl-tRNA hydrolase: a tRNA + an N-acyl-L-amino acid <=> an N-acyl-L-alpha-aminoacyl-tRNA + H2O [generic compartment 1]. Genes: pth

Group: Hydrolases: acting on ester bonds (EC 3.1)
